EMBL GEMs Rhizobium oryzae B4P: Transport, Outer Membrane
Organism: Rhizobium oryzae B4P
21 reactions and 2 genes.
The model file names no subsystems; reactions are grouped by the subsystem or pathway that their identifiers have in BiGG, VMH, KEGG or MetaCyc, so a group may be only a fragment of its pathway.

1. DHCINM transport via diffusion  extracellular to periplasm
   3,4-Dihydroxy-trans-cinnamate [extracellular space] ⇌ 3,4-Dihydroxy-trans-cinnamate [periplasm]

2. 3-methylbutanoic acid transport via diffusion (extracellular to periplasm)
   3-Methylbutanoic acid [extracellular space] ⇌ 3-Methylbutanoic acid [periplasm]
   Genes: WP_085419943.1

3. 3OXOADPt LPAREN ex RPAREN
   3-Oxoadipate [extracellular space] ⇌ 3-Oxoadipate [periplasm]

4. Adenosine transport via diffusion (extracellular to periplasm)
   Adenosine [extracellular space] ⇌ Adenosine [periplasm]

5. Arsenate transporter (extracellular to periplasm)
   Arsenate [extracellular space] ⇌ Arsenate [periplasm]
   Genes: WP_085419943.1

6. Butanol transport via diffusion (extracellular to periplasm)
   Butanol [extracellular space] ⇌ Butanol [periplasm]
   Genes: WP_085419943.1

7. Benzyl alcohol transport via diffusion (extraorganism to periplasm)
   Benzyl alcohol [periplasm] ⇌ Benzyl alcohol [extracellular space]
   Genes: WP_085419943.1

8. Benzoate transport via diffusion (extracellular to periplasm)
   Benzoate [extracellular space] ⇌ Benzoate [periplasm]
   Genes: WP_085419943.1

9. Cromate transport via diffusion (extracellular to periplasm)
   Chromate [extracellular space] ⇌ Chromate [periplasm]
   Genes: WP_085419943.1

10. Fe-enterobactin transport via ton system (extracellular)
   Fe-enterobactin [extracellular space] + H+ [periplasm] → H+ [cytosol] + Fe-enterobactin [periplasm]

11. Ferulate transport via diffusion  extracellular to periplasm
   Ferulate [extracellular space] ⇌ Ferulate [periplasm]

12. Guanine transport via diffusion (extracellular to periplasm)
   Guanine [extracellular space] ⇌ Guanine [periplasm]
   Genes: WP_085419943.1

13. 4-hydroxyphenylacetate transport via diffusion (extracellular to periplasm)
   4-Hydroxyphenylacetate [extracellular space] ⇌ 4-Hydroxyphenylacetate [periplasm]
   Genes: WP_085424520.1

14. Isobutyrate transport via diffusion (extracellular to periplasm)
   Isobutyrate [extracellular space] ⇌ Isobutyrate [periplasm]
   Genes: WP_085419943.1

15. KDO(2)-lipid IV A transport via vector (periplasm to extracellular)
   KDO(2)-lipid IV(A) [periplasm] → KDO(2)-lipid IV(A) [extracellular space]

16. Oxalate:Formate antiporter (extracellular to periplasm)
   Oxalate [extracellular space] ⇌ Oxalate [periplasm]
   Genes: WP_085419943.1

17. Salmochelin S4 Fe III transport via ton system extracellular
   H+ [periplasm] + Salmochelin-S4-Fe-III [extracellular space] → H+ [cytosol] + Salmochelin-S4-Fe-III [periplasm]

18. T4HCINNM transport via diffusion  extracellular to periplasm
   Trans 4 Hydroxycinnamate [extracellular space] ⇌ Trans 4 Hydroxycinnamate [periplasm]

19. Toluene  outer membrane porin transport
   Toluene [extracellular space] ⇌ Toluene [periplasm]
   Genes: WP_085419943.1

20. Uridine transport via diffusion (extracellular to periplasm)
   Uridine [extracellular space] ⇌ Uridine [periplasm]

21. Vanillate transport via diffusion  extracellular to periplasm
   Vanillate [extracellular space] ⇌ Vanillate [periplasm]